# RNA degradation - Berkelbacteria bacterium GW2011_GWE1_39_12
KEGG pathway bbgw03018
Organism: Berkelbacteria bacterium GW2011_GWE1_39_12 (Prokaryotes > Bacteria > Bacteria incertae sedis > Bacteria candidate phyla)
Genes are placed on KEGG's reference pathway by orthology. The organism may not use every step.
Class: Genetic Information Processing > Folding, sorting and degradation

The correct processing, quality control and turnover of cellular RNA molecules are critical to many aspects in the expression of genetic information. In eukaryotes, two major pathways of mRNA decay exist and both pathways are initiated by poly(A) shortening of the mRNA. In the 5' to 3' pathway, this is followed by decapping which then permits the 5' to 3' exonucleolytic degradation of transcripts. In the 3' to 5' pathway, the exosome, a large multisubunit complex, plays a key role. The exosome exists in archaeal cells, too. In bacteria, endoribonuclease E, a key enzyme involved in RNA decay and processing, organizes a protein complex called degradosome. RNase E or R interacts with the phosphate-dependent exoribonuclease polynucleotide phosphorylase, DEAD-box helicases, and additional factors in the RNA-degrading complex.

Genes:
- UT28_C0001G0600: eno, phosphopyruvate hydratase, enolase [K01689; EC 4.2.1.11]
- UT28_C0001G0990: enolase, enolase [K01689; EC 4.2.1.11]
- UT28_C0001G0514: polyribonucleotide nucleotidyltransferase, polyribonucleotide nucleotidyltransferase [K00962; EC 2.7.7.8]
- UT28_C0001G1024: Exoribonuclease R, ribonuclease R [K12573; EC 3.1.13.1]
- UT28_C0001G0865: putative DEAD/DEAH box helicase domain protein [K05592; EC 5.6.2.7]
- UT28_C0001G0751: HDIG/KH domain-containing protein, uncharacterized protein [K18682; EC 3.1.-.-]
- UT28_C0001G0519: RNA-metabolising metallo-beta-lactamase, ribonuclease J [K12574; EC 3.1.-.-]
- UT28_C0001G0633: chaperone protein DnaK, molecular chaperone DnaK [K04043]
- UT28_C0001G0336: chaperonin GroL [K04077; EC 5.6.1.7]
